Organism: Cucumis sativus. Proteins placed by automatic annotation (unreviewed entries).

Sub-pathway: betaine aldehyde from choline (monooxygenase route)
Step 1 of 1: choline monooxygenase (EC 1.14.15.7). Genes: Csa_1G641020 (A0A0A0LXX3)
  choline + 2 reduced [2Fe-2S]-[ferredoxin] + O2 + 2 H(+) = betaine aldehyde hydrate + 2 oxidized [2Fe-2S]-[ferredoxin] + H2O [RHEA:17769]

Pathway: betaine biosynthesis via choline pathway (amine and polyamine biosynthesis) in Cucumis sativus.
